Protein neddylation in Aquila chrysaetos chrysaetos

Class: Protein modification. Proteins placed by automatic annotation (unreviewed entries).

Other members. Genes: NAE1 (A0A663DM56), UBA3 (A0A663EI50)
